A KEGG organism pathway
Organism: Paenibacillus xylanexedens (Prokaryotes > Bacteria > Bacilli > Paenibacillus)
The steps and any description are KEGG's general ones. This genome's genes are matched to them by orthology.

Genes:
- BS614_30315: DNA-directed RNA polymerase subunit beta [K03043; EC 2.7.7.6]
- BS614_30310: DNA-directed RNA polymerase subunit beta' [K03046; EC 2.7.7.6]
- BS614_30140: DNA-directed RNA polymerase subunit alpha [K03040; EC 2.7.7.6]
- BS614_23695: DNA-directed RNA polymerase subunit omega [K03060; EC 2.7.7.6]
- BS614_03615: DNA-directed RNA polymerase subunit delta [K03048]

This pathway is RNA polymerase - Paenibacillus xylanexedens.
KEGG pathway pxl03020
Class: Genetic Information Processing > Transcription
